Organism: Hankyongella ginsenosidimutans. Proteins placed by automatic annotation (unreviewed entries).

Sub-pathway: orotate from (S)-dihydroorotate (quinone route)
Step 1 of 1: dihydroorotate dehydrogenase (quinone) (EC 1.3.5.2). Genes: pyrD (E6W36_00835, A0A4D7C554)
  (S)-dihydroorotate + a quinone = orotate + a quinol [RHEA:30187]

Sub-pathway: UMP from orotate
Step 2 of 2: orotidine-5'-phosphate decarboxylase (EC 4.1.1.23). Genes: pyrF (E6W36_05570, A0A4D7C8Y4)
  orotidine 5'-phosphate + H(+) = UMP + CO2 [RHEA:11596]

Pathway: UMP biosynthesis via de novo pathway (pyrimidine metabolism) in Hankyongella ginsenosidimutans.
